Ribosome biogenesis in eukaryotes - Purpureocillium takamizusanense
KEGG pathway ptkz03008
Organism: Purpureocillium takamizusanense (Eukaryotes > Fungi > Ascomycetes > Sordariomycetes)
Genes are placed on KEGG's reference pathway by orthology. The organism may not use every step.
Class: Genetic Information Processing > Translation

Genes
- RIC1_3 (JDV02_001739): WD40 repeat protein [K03115]
- CKB1 (JDV02_008568): casein kinase 2 regulatory subunit [K03115]
- CKA2 (JDV02_009271): Non-specific serine/threonine protein kinase [K03097; EC 2.7.11.1]
- UTP22 (JDV02_003729): U3 snoRNP protein [K14544]
- JDV02_002256: uncharacterized protein [K14545]
- UTP5 (JDV02_002547): Small subunit (SSU) processome component [K14546]
- UTP4 (JDV02_009068): U3 small nucleolar RNA-associated protein [K14548]
- utp15 (JDV02_006715): U3 small nucleolar RNA-associated protein 15 [K14549]
- UTP10 (JDV02_000831): snoRNA-binding rRNA-processing protein utp10 [K14550]
- NAN1 (JDV02_009352): NET1-associated nuclear protein 1 [K14552]
- UTP18 (JDV02_001384): U3 snoRNP protein [K14553]
- UTP21 (JDV02_007570): rRNA-processing protein utp21 [K14554]
- utp13 (JDV02_005096): U3 small nucleolar RNA-associated protein 13 [K14555]
- DIP2 (JDV02_001245): beta transducin [K14556]
- UTP6 (JDV02_003830): U3 snoRNP protein [K14557]
- PWP2 (JDV02_005302): U3 snoRNP protein [K14558]
- MPP10 (JDV02_002160): U3 snoRNP protein [K14559]
- imp3 (JDV02_006894): U3 small nucleolar ribonucleoprotein imp3 [K14560]
- IMP4 (JDV02_002338): snoRNA-binding rRNA-processing protein imp4 [K14561]
- NOP1 (JDV02_010179): Small subunit processome complex component [K14563; EC 2.1.1.-]
- nop56 (JDV02_003893): Nucleolar protein 56 [K14564]
- NOP58 (JDV02_006024): Nucleolar protein 58 [K14565]
- SNU13 (JDV02_004421): RNA binding protein snu13 [K12845]
- CBF5 (JDV02_005190): centromere/microtubule-binding protein cbf5 [K11131; EC 5.4.99.-]
- JDV02_006960: uncharacterized protein [K11129]
- GAR1_1 (JDV02_000839): H/ACA snoRNP pseudouridylase subunit [K11128]
- NOP10 (JDV02_005719): snoRNP complex protein [K11130]
- FCF1 (JDV02_005183): rRNA-processing protein fcf1 [K14566]
- JDV02_008427: uncharacterized protein [K14567]
- JDV02_006166: Ribonuclease III [K03685; EC 3.1.26.3]
- NEP1 (JDV02_003680): rRNA small subunit pseudouridine methyltransferase Nep1 [K14568; EC 2.1.1.260]
- BMS1 (JDV02_007748): Glycoside hydrolase 2 (Mannanase, beta-galactosidase) [K14569]
- NAT10 (JDV02_009405): Aminoacyl-tRNA hydrolase [K14521; EC 2.3.1.-]
- JDV02_007022: uncharacterized protein [K11108]
- POP1_2 (JDV02_010095): Ribonuclease P [K01164; EC 3.1.26.5]
- POP3 (JDV02_007484): Ribonuclease P [K14522; EC 3.1.26.5]
- POP4 (JDV02_006539): Ribonuclease P [K03538; EC 3.1.26.5]
- POP5 (JDV02_007920): Ribonuclease P [K03537; EC 3.1.26.5]
- JDV02_000447: Ribonuclease P [K14526; EC 3.1.26.5]
- JDV02_005323: Ribonuclease P [K14528; EC 3.1.26.5]
- RPP1 (JDV02_009451): Ribonuclease P [K03539; EC 3.1.26.5]
- JDV02_005408: Ribonuclease P [K14530; EC 3.1.26.5]
- JDV02_001592: uncharacterized protein [K14570; EC 3.1.-.-]
- REX3 (JDV02_006963): RNA exonuclease 3 [K14570; EC 3.1.-.-]
- rex2 (JDV02_001280): Phosphatidylinositol 3,4,5-trisphosphate-dependent Rac exchanger 2 protein [K13288; EC 3.1.-.-]
- exo2 (JDV02_005110): exonuclease II Exo2 [K12618; EC 3.1.13.-]
- RAT1 (JDV02_005890): 5'-3' exoribonuclease 2 [K12619; EC 3.1.13.-]
- NOG1 (JDV02_007719): Nucleolar GTP-binding protein 1 [K06943]
- NOG2 (JDV02_009503): GTPase required for pre-60S ribosomal subunit nuclear export and maturation [K14537]
- NUG1 (JDV02_001616): nuclear GTP-binding protein nug1 [K14538]
- RIX7 (JDV02_005942): Ribosome biogenesis ATPase rix7 [K14571]
- MDN1 (JDV02_000824): AAA ATPase midasin [K14572]
- NOP4 (JDV02_002738): RNA recognition motif-containing protein [K14573]
- nob1 (JDV02_005718): 20S-pre-rRNA D-site endonuclease nob1 [K11883]
- JDV02_001395: Non-specific serine/threonine protein kinase [K14758; EC 2.7.11.1]
- JDV02_003087: Non-specific serine/threonine protein kinase [K14758; EC 2.7.11.1]
- HRR25 (JDV02_009878): Non-specific serine/threonine protein kinase [K14758; EC 2.7.11.1]
- GSP1 (JDV02_007029): GTP-binding nuclear protein gsp1/Ran [K07936]
- CRM1 (JDV02_006039): Karyopherin transporter [K14290]
- NMD3 (JDV02_007645): ribosome-binding protein [K07562]
- MEX67_1 (JDV02_001486): nuclear mRNA export, poly(A)+RNA binding protein [K14284]
- JDV02_005797: uncharacterized protein [K14285]
- TIF6 (JDV02_007519): Eukaryotic translation initiation factor 6 [K03264]
- JDV02_001064: uncharacterized protein [K14574]
- RIA1 (JDV02_002841): Cytoplasmic GTPase/eEF2-like protein (ribosomal biogenesis) [K14536; EC 3.6.5.-]
- JDV02_005194: uncharacterized protein [K14539; EC 3.6.1.-]
- AFG2 (JDV02_000197): AAA+-type ATPase [K14575]
- FAP7 (JDV02_005393): Adenylate kinase [K18532; EC 2.7.4.3]
- rio1 (JDV02_000604): Non-specific serine/threonine protein kinase [K07178; EC 2.7.11.1]
- rio2 (JDV02_000261): Non-specific serine/threonine protein kinase [K07179; EC 2.7.11.1]
- JDV02_010906: 18S ribosomal RNA [K01979]
- JDV02_010908: 18S ribosomal RNA [K01979]
- JDV02_010909: 18S ribosomal RNA [K01979]
- JDV02_010899: 28S ribosomal RNA [K01982]
- JDV02_010900: 28S ribosomal RNA [K01982]
- JDV02_010901: 28S ribosomal RNA [K01982]
- JDV02_010902: 28S ribosomal RNA [K01982]
- JDV02_010903: 28S ribosomal RNA [K01982]
- JDV02_010904: 28S ribosomal RNA [K01982]
- JDV02_010881: 5S ribosomal RNA [K01981]
- JDV02_010882: 5S ribosomal RNA [K01981]
- JDV02_010889: 5S ribosomal RNA [K01981]
- JDV02_010890: 5S ribosomal RNA [K01981]
- JDV02_010892: 5S ribosomal RNA [K01981]
- JDV02_010896: 5S ribosomal RNA [K01981]
- JDV02_010897: 5S ribosomal RNA [K01981]
